lipoate biosynthesis and incorporation I

Organism: Shewanella oneidensis MR-1
Source: SONE211586Cyc 22.5 (computationally predicted pathway/genome database)

Identifier: PWY0-501
Pathway class: Lipoate Biosynthesis and Salvage
Linked pathways: an octanoyl-[acp] -> palmitate biosynthesis II (bacteria and plants)
Evidence: computational

Steps:
1. an octanoyl-[acp] + a [lipoyl-carrier protein]-L-lysine => a [lipoyl-carrier protein] N6-octanoyl-L-lysine + a soluble [acyl-carrier protein] + H+ (EC 2.3.1.181; RXN0-947)
   enzyme: lipoyl(octanoyl) transferase LipB, encoded by lipB (SO_1162); located in cytosol
2. 2 S-adenosyl-L-methionine + a [lipoyl-carrier protein] N6-octanoyl-L-lysine + 2 sulfurated [sulfur carrier] + 2 reduced [2Fe-2S] ferredoxin => a [lipoyl-carrier protein]-N6-[(R)-lipoyl]-L-lysine + 2 5'-deoxyadenosine + 2 L-methionine + 2 unsulfurated [sulfur carrier] + 2 oxidized [2Fe-2S] ferredoxin (EC 2.8.1.8; RXN0-949)
   enzyme: lipoic acid synthetase LipA, encoded by lipA (SO_1161); located in cytosol

Genes (2): lipB, lipA
